One subsystem of EMBL GEMs Marinovum algicola DG 898, a genome-scale metabolic model of Marinovum algicola DG 898: 15 reactions and 10 genes.
The model file names no subsystems; reactions are grouped by the subsystem or pathway that their identifiers have in BiGG, VMH, KEGG or MetaCyc, so a group may be only a fragment of its pathway.

- D-Arabinose 5-phosphate + H2O + Phosphoenolpyruvate → 3-Deoxy-D-manno-octulosonate 8-phosphate + Phosphate in the cytosol. 3-deoxy -D-manno-octulosonic -acid 8-phosphate synthase (EC 2.5.1.55), encoded by WP_048532841.1.
- H2O + 3-Deoxy-D-manno-octulosonate 8-phosphate → 3-Deoxy-D-manno-2-octulosonate + Phosphate in the cytosol. 3-deoxy-manno-octulosonate-8-phosphatase (EC 3.1.3.45), encoded by WP_082154733.1.
- CTP + 3-Deoxy-D-manno-2-octulosonate → CMP-3-deoxy-D-manno-octulosonate + Diphosphate in the cytosol. 3-deoxy-manno-octulosonate cytidylyltransferase (EC 2.7.7.38), encoded by BMW90_RS09005 [WP_048532842_1].
- CMP-3-deoxy-D-manno-octulosonate + 2,3,2'3'-Tetrakis(beta-hydroxymyristoyl)-D-glucosaminyl-1,6-beta-D-glucosamine 1,4'-bisphosphate → CMP + H+ + KDO-lipid IV(A) in the cytosol. 3-deoxy-D-manno-octulosonic acid transferase (EC 2.4.99.12), encoded by WP_082154568.1.
- CMP-3-deoxy-D-manno-octulosonate + KDO-lipid IV(A) → CMP + H+ + KDO(2)-lipid IV(A) in the cytosol. 3-deoxy-D-manno-octulosonic acid transferase (EC 2.4.99.13), encoded by WP_082154568.1.
- Undecaprenyl phosphate + UDPgalactose → UMP + Undecaprenyl-diphosphate-galactose in the cytosol. Galactosyltransferase LPS O antigen biosynthesis, no gene assigned.
- DTDP-L-rhamnose + Undecaprenyl-diphosphate-galactose → DTDP + H+ + Undecaprenyl-diphosphate-galactose-rhamnose in the cytosol. Rhamnosyl transferase LPS O antigen biosynthesis, no gene assigned.
- GDP-D-mannose + Undecaprenyl-diphosphate-galactose-rhamnose → GDP + H+ + Undecaprenyl-diphosphate-galactose-rhamnose-mannose in the cytosol. Mannosyl transferase LPS O antigen biosynthesis, no gene assigned.
- Undecaprenyl-diphosphate-galactose-rhamnose-mannose + CDP-abequose → CDP + H+ + Undecaprenyl diphosphate galactose-rhamnose-mannose-abequose in the cytosol. Abequosyl transferase LPS O antigen biosynthesis, no gene assigned.
- (R)-3-Hydroxytetradecanoyl-[acyl-carrier protein] + UDP-N-acetyl-D-glucosamine ⇌ Acyl carrier protein + UDP-3-O-(3-hydroxytetradecanoyl)-N-acetylglucosamine in the cytosol. UDP-N-acetylglucosamine acyltransferase (EC 2.3.1.129), encoded by WP_048531720.1 or (WP_048531720.1 and BMW90_RS11260 [WP_048532110_1]).
- H2O + UDP-3-O-(3-hydroxytetradecanoyl)-N-acetylglucosamine → Acetate + UDP-3-O-(3-hydroxytetradecanoyl)-D-glucosamine in the cytosol. UDP-3-O-acetylglucosamine deacetylase (EC 3.5.1.108), encoded by lpxC [WP_048530640_1].
- (R)-3-Hydroxytetradecanoyl-[acyl-carrier protein] + UDP-3-O-(3-hydroxytetradecanoyl)-D-glucosamine → Acyl carrier protein + H+ + UDP-2,3-bis(3-hydroxytetradecanoyl)glucosamine in the cytosol. UDP-3-O-(3-hydroxymyristoyl)glucosamine acyltransferase (EC 2.3.1.191), encoded by WP_048531338.1.
- 2,3-Bis(3-hydroxytetradecanoyl)-beta-D-glucosaminyl 1-phosphate + UDP-2,3-bis(3-hydroxytetradecanoyl)glucosamine → H+ + Lipid A Disaccharide + UDP in the cytosol. Lipid A disaccaride synthase (EC 2.4.1.182), encoded by WP_048531722.1.
- ATP + Lipid A Disaccharide → ADP + H+ + 2,3,2'3'-Tetrakis(beta-hydroxymyristoyl)-D-glucosaminyl-1,6-beta-D-glucosamine 1,4'-bisphosphate in the cytosol. Tetraacyldisaccharide 4'kinase (EC 2.7.1.130), encoded by WP_048533117.1.
- H2O + UDP-2,3-bis(3-hydroxytetradecanoyl)glucosamine → 2 H+ + 2,3-Bis(3-hydroxytetradecanoyl)-beta-D-glucosaminyl 1-phosphate + UMP in the cytosol. UDP-sugar hydrolase (EC 3.6.1.54), no gene assigned.

Subsystem: Lipopolysaccharide Biosynthesis / Recycling